UDP-alpha-D-glucuronate biosynthesis in Hyaloscypha bicolor E

Class: Nucleotide-sugar biosynthesis. Proteins placed by automatic annotation (unreviewed entries).

Sub-pathway: UDP-alpha-D-glucuronate from UDP-alpha-D-glucose
Step 1 of 1: UDP-glucose 6-dehydrogenase (EC 1.1.1.22). Genes: K444DRAFT_652642 (A0A2J6TBN2), K444DRAFT_520680 (A0A2J6TNR5)
  UDP-alpha-D-glucose + 2 NAD(+) + H2O = UDP-alpha-D-glucuronate + 2 NADH + 3 H(+) [RHEA:23596]
